One subsystem of AGORA2 Corynebacterium jeikeium Cj30184 10, a genome-scale metabolic model of Corynebacterium jeikeium Cj30184 10, version 2.01: 9 reactions and 9 genes.

1. 4-amino-5-hydroxymethyl-2-methylpyrimidine synthetase
   5-amino-1-(5-phospho-D-ribosyl)imidazole + H2O -> 4-Amino-5-hydroxymethyl-2-methylpyrimidine + glycolaldehyde + 0.5 O2 + phosphate  (cytosol)
   Genes: JQ45_RS00745

2. hydroxymethylpyrimidine kinase (ATP), EC 2.7.1.49
   4-Amino-5-hydroxymethyl-2-methylpyrimidine + ATP -> 4-Amino-2-methyl-5-phosphomethylpyrimidine + ADP + H+  (cytosol)
   Genes: JQ45_RS01235

3. phosphomethylpyrimidine kinase, EC 2.7.4.7
   4-Amino-2-methyl-5-phosphomethylpyrimidine + ATP -> 2-Methyl-4-amino-5-hydroxymethylpyrimidine diphosphate + ADP  (cytosol)
   Genes: JQ45_RS01235

4. thiamine-phosphate diphosphorylase, EC 2.5.1.3
   2-Methyl-4-amino-5-hydroxymethylpyrimidine diphosphate + 4-Methyl-5-(2-phosphoethyl)-thiazole + H+ -> Diphosphate + Thiamin monophosphate  (cytosol)
   Genes: JQ45_RS00740

5. thiamine-phosphate kinase, EC 2.7.4.16
   ATP + Thiamin monophosphate -> ADP + Thiamine diphosphate  (cytosol)
   Genes: JQ45_RS02650

6. 4-amino-2-methyl-5-phosphomethylpyrimidine synthetase
   5-amino-1-(5-phospho-D-ribosyl)imidazole + H2O + NAD+ -> 4-Amino-2-methyl-5-phosphomethylpyrimidine + 2 Formate + 3 H+ + NADH  (cytosol)

7. Glycine oxidase, EC 1.4.3.19
   Glycine + O2 -> Hydrogen peroxide + Iminoglycine  (cytosol)
   Genes: JQ45_RS00735

8. Glycine oxidase, EC 1.4.3.19, 1.4.3.3
   Glycine + H2O + O2 -> glyoxylate + Hydrogen peroxide + Ammonium  (cytosol)
   Genes: JQ45_RS00735

9. thiazole phosphate synthesis
   ATP + L-cysteine + 1-deoxy-D-xylulose 5-phosphate + L-tyrosine -> 4-Hydroxy-benzyl alcohol + 4-Methyl-5-(2-phosphoethyl)-thiazole + L-alanine + AMP + CO2 + H2O + H+ + Diphosphate  (cytosol)
   Genes: JQ45_RS00725 and unknown gene and (JQ45_RS05510 or JQ45_RS06420) and JQ45_RS00720 and unknown genes

Subsystem: Thiamine metabolism